One carbon pool by folate in Elusimicrobia bacterium UBA1436 (metagenomic species pangenome msp_1280)
Subsystem of Gut microbiome atlas model msp_1280, a genome-scale metabolic model of Elusimicrobia bacterium UBA1436 (metagenomic species pangenome msp_1280). It holds 11 reactions.
The model file names no subsystems; reactions are grouped by the subsystem or pathway that their identifiers have in BiGG, VMH, KEGG or MetaCyc, so a group may be only a fragment of its pathway.

1. 5,10-methylenetetrahydrofolate:NADP+ oxidoreductase, EC 1.5.1.5
   NADP + 5-10-Methylenetetrahydrofolate <=> NADPH + 5-10-Methenyltetrahydrofolate  (cytosol)

2. 5,10-Methenyltetrahydrofolate 5-hydrolase(decyclizing), EC 3.5.4.9, 6.3.4.3
   H2O + 5-10-Methenyltetrahydrofolate <=> H+ + 10-Formyltetrahydrofolate  (cytosol)

3. 10-Formyltetrahydrofolate:L-methionyl-tRNA N-formyltransferase, EC 2.1.2.9
   10-Formyltetrahydrofolate + L-Methionyl-tRNA => H+ + Tetrahydrofolate + N-Formylmethionyl-tRNA  (cytosol)

4. Formate:tetrahydrofolate ligase (ADP-forming), EC 3.5.4.9, 6.3.4.3
   ATP + Formate + Tetrahydrofolate => ADP + Phosphate + 10-Formyltetrahydrofolate  (cytosol)

5. 5,6,7,8-Tetrahydrofolate:NAD+ oxidoreductase, EC 1.5.1.3
   2 NAD + Tetrahydrofolate <=> 2 NADH + 2 H+ + Folate  (cytosol)

6. S-Aminomethyldihydrolipoylprotein:(6S)-tetrahydrofolate, EC 2.1.2.10
   H2O + 5-10-Methenyltetrahydrofolate <=> H+ + 5-Formyltetrahydrofolate  (cytosol)

7. 5-Formyltetrahydrofolate cyclo-ligase (ADP-forming), EC 6.3.3.2
   ATP + 5-Formyltetrahydrofolate => ADP + Phosphate + 5-10-Methenyltetrahydrofolate  (cytosol)

8. rxn03005, EC 2.1.2.2
   H2O + 5-10-Methenyltetrahydrofolate + GAR => 2 H+ + Tetrahydrofolate + N-Formyl-GAR  (cytosol)

9. 5-Formyltetrahydrofolate:L-glutamate N-formiminotransferase, EC 2.1.2.5
   L-Glutamate + 5-Formyltetrahydrofolate => H+ + Tetrahydrofolate + N-Formyl-L-glutamate  (cytosol)

10. 5-Formiminotetrahydrofolate ammonia-lyase (cyclizing), EC 4.3.1.4
   2 H+ + 5-Formiminotetrahydrofolate => NH3 + 5-10-Methenyltetrahydrofolate  (cytosol)

11. 5-methyltetrahydrofolate:ferredoxin oxidoreductase, EC 1.5.7.1
   2 H+ + 5-10-Methylenetetrahydrofolate + 2 Reducedferredoxin => 5-Methyltetrahydrofolate + 2 Oxidizedferredoxin  (cytosol)